# Glycosphingolipid biosynthesis - globo and isoglobo series - Cucurbita maxima (winter squash)
KEGG pathway cmax00603
Organism: Cucurbita maxima (winter squash) (Eukaryotes > Plants > Eudicots > Cucumber family)
Projected from a reference pathway through KEGG orthologs, so not all of it need apply to this organism.
Class: Metabolism > Glycan biosynthesis and metabolism

Reactions:
  Lactosylceramide => Globotriaosylceramide. UDP-D-galactose + Lactosylceramide <=> UDP + Globotriaosylceramide (R05960, EC 2.4.1.228). Catalysed by lactosylceramide 4-alpha-galactosyltransferase: 111470132, 111495773, 111481968.
  Globotriaosylceramide => Lactosylceramide. H2O + Globotriaosylceramide <=> D-Galactose + Lactosylceramide (R05961, EC 3.2.1.22). Catalysed by alpha-galactosidase: 111483287, 111484225, 111466509, 111466515.
  Globoside => Globotriaosylceramide. H2O + Globoside <=> N-Acetyl-D-galactosamine + Globotriaosylceramide (R05963, EC 3.2.1.52). Catalysed by hexosaminidase: 111483820, 111492411, 111493055, 111465771.
  Globoside => IV4-alpha-Gal-Gb4Cer. UDP-D-galactose + Globoside <=> UDP + IV4-alpha-Gal-Gb4Cer (R11376, EC 2.4.1.228). Catalysed by lactosylceramide 4-alpha-galactosyltransferase: 111470132, 111495773, 111481968.
  NORint => NOR2 antigen. UDP-D-galactose + NORint <=> UDP + NOR2 antigen (R11377, EC 2.4.1.228). Catalysed by lactosylceramide 4-alpha-galactosyltransferase: 111470132, 111495773, 111481968.
